One subsystem of EMBL GEMs Anaplasma phagocytophilum str HZ, a genome-scale metabolic model of Anaplasma phagocytophilum str HZ: 4 reactions and 1 gene.
The model file names no subsystems; reactions are grouped by the subsystem or pathway that their identifiers have in BiGG, VMH, KEGG or MetaCyc, so a group may be only a fragment of its pathway.

1. Fumarate reductase / succinate dehydrogenase (irreversible) (periplasmic, membrane potential dissipating)
   Menaquinone 8 [cytosol] + Succinate [cytosol] + 2 H+ [periplasm] → Fumarate [cytosol] + 2 H+ [cytosol] + Menaquinol 8 [cytosol]

2. Isobutyryl-CoA mutase, EC 5.4.99.13
   Butanoyl-CoA ⇌ Isobutyryl-CoA  (cytosol)

3. Pyruvate synthase
   CoA + Pyruvate + Ferredoxin (oxidized form 4:2) → Acetyl-CoA + CO2 + H+ + Ferredoxin (reduced form 4:2)  (cytosol)

4. Pyruvate,phosphate dikinase., EC 2.7.9.1
   ATP + Phosphate + Pyruvate → AMP + H+ + Phosphoenolpyruvate + Diphosphate  (cytosol)
   Genes: WP_011450332.1

Subsystem: Central Metabolism